Creatine biosynthesis in Alaudala cheleensis

Class: Amine and polyamine biosynthesis. Proteins placed by automatic annotation (unreviewed entries).

Sub-pathway: creatine from L-arginine and glycine
Step 1 of 2: glycine amidinotransferase (EC 2.1.4.1). Genes: Gatm (ALACHE_R12170, A0A7L2BPR1)
  L-arginine + glycine = guanidinoacetate + L-ornithine [RHEA:13201]
